L-proline degradation into L-glutamate in Aquicoccus porphyridii

Class: Amino-acid degradation. Proteins placed by automatic annotation (unreviewed entries).

Sub-pathway: L-glutamate from L-proline
Step 2 of 2: L-glutamate gamma-semialdehyde dehydrogenase (EC 1.2.1.88); proline dehydrogenase (EC 1.5.5.2). Genes: putA (FLO80_07370, A0A5A9ZI05)
  L-glutamate 5-semialdehyde + NAD(+) + H2O = L-glutamate + NADH + 2 H(+) [RHEA:30235]
  L-proline + a quinone = (S)-1-pyrroline-5-carboxylate + a quinol + H(+) [RHEA:23784]
